MapMan bin: Vesicle trafficking > retrograde trafficking > Coat protein I (COPI) coatomer machinery > coat protein complex > cargo adaptor F-subcomplex > subunit zeta
Species: Arabidopsis thaliana
Database: MapMan bin assignment (MapMan store resource 532)
Identifier: 22.2.1.1.4.4
Parent bin: Vesicle trafficking > retrograde trafficking > Coat protein I (COPI) coatomer machinery > coat protein complex > cargo adaptor F-subcomplex

Genes assigned to this bin (3):
- AT1G60970 (SNARE-like superfamily protein)
- AT4G08520 (SNARE-like superfamily protein)
- AT3G09800 (SNARE-like superfamily protein)
